A KEGG organism pathway
Organism: Nocardia mangyaensis (Prokaryotes > Bacteria > Actinomycetota > Nocardia)
The steps and any description are KEGG's general ones. This genome's genes are matched to them by orthology.

## Reactions
  UDP-glucose => UDP-glucuronate. UDP-glucose + H2O + 2 NAD+ <=> UDP-glucuronate + 2 NADH + 2 H+ (R00286, EC 1.1.1.22). Catalysed by UDPglucose 6-dehydrogenase: BOX37_31020.
  D-Glucuronolactone <=> D-Glucarate. D-Glucuronolactone + NAD+ + 2 H2O <=> D-Glucarate + NADH + H+ (R02957, EC 1.2.1.3). Catalysed by aldehyde dehydrogenase (NAD+): BOX37_18225, BOX37_21990, BOX37_31475.
  2,5-Dioxopentanoate <=> 2-Oxoglutarate. 2,5-Dioxopentanoate + NADP+ + H2O <=> 2-Oxoglutarate + NADPH + H+ (R00264, EC 1.2.1.3). Catalysed by aldehyde dehydrogenase (NAD+): BOX37_18225, BOX37_21990, BOX37_31475.

This pathway is Ascorbate and aldarate metabolism - Nocardia mangyaensis.
KEGG pathway nsl00053
Class: Metabolism > Carbohydrate metabolism
